Path2Models BMID000000140797: genome-scale metabolic model of Brucella canis (strain ATCC 23365 / NCTC 10854)
Generated automatically from KEGG and MetaCyc with the SuBliMinaL Toolbox for the Path2Models project (PMID 24180668). The file also holds 1967 placeholder transport steps without genes, one for each metabolite, which are not listed.

The model has 2016 reactions, 3869 metabolites and 1468 genes. Metabolites by compartment: intracellular 1918, extracellular 1918, biomass 33.
The model assigns no subsystems; reactions are grouped by the KEGG pathway of their KEGG reaction, so a group may be only a fragment of its pathway. Arrows are two-way because the pipeline did not curate directions.

Subsystems (reactions, genes):
- Reactions with no subsystem: 782, 496
- Purine metabolism: 93, 114
- Arginine and proline metabolism: 58, 97
- Pyrimidine metabolism: 56, 65
- Porphyrin and chlorophyll metabolism: 50, 64
- Pyruvate metabolism: 46, 79
- Fatty acid biosynthesis: 44, 21
- Glycolysis / Gluconeogenesis: 42, 74
- Glycine, serine and threonine metabolism: 39, 60
- Cysteine and methionine metabolism: 36, 34
- Valine, leucine and isoleucine degradation: 34, 37
- Carbon fixation pathways in prokaryotes: 34, 65
- Phenylalanine, tyrosine and tryptophan biosynthesis: 34, 41
- Amino sugar and nucleotide sugar metabolism: 33, 51
- Glyoxylate and dicarboxylate metabolism: 32, 52
- Methane metabolism: 31, 51
- Folate biosynthesis: 29, 25
- Fatty acid degradation: 28, 41
- Alanine, aspartate and glutamate metabolism: 28, 58
- Pentose phosphate pathway: 27, 42
- One carbon pool by folate: 27, 22
- Citrate cycle (TCA cycle): 26, 38
- Aminoacyl-tRNA biosynthesis: 25, 51
- Nicotinate and nicotinamide metabolism: 25, 23
- Valine, leucine and isoleucine biosynthesis: 24, 21
- Glycerophospholipid metabolism: 24, 33
- Vitamin B6 metabolism: 24, 17
- Nitrogen metabolism: 23, 40
- Propanoate metabolism: 22, 29
- Pantothenate and CoA biosynthesis: 22, 29
- Carbon fixation in photosynthetic organisms: 21, 35
- Ubiquinone and other terpenoid-quinone biosynthesis: 21, 15
- Histidine metabolism: 21, 40
- Butanoate metabolism: 20, 41
- Tyrosine metabolism: 20, 29
- Phenylalanine metabolism: 20, 35
- Fructose and mannose metabolism: 19, 31
- Fatty acid elongation: 19, 16
- Benzoate degradation: 16, 37
- Terpenoid backbone biosynthesis: 16, 18
- Lysine biosynthesis: 16, 28
- Biotin metabolism: 16, 19
- Tryptophan metabolism: 14, 29
- Sulfur metabolism: 14, 20
- Peptidoglycan biosynthesis: 14, 24
- Galactose metabolism: 13, 16
- Glutathione metabolism: 13, 25
- Thiamine metabolism: 13, 13
- Pentose and glucuronate interconversions: 12, 20
- beta-Alanine metabolism: 12, 18
- Lipopolysaccharide biosynthesis: 12, 16
- Dioxin degradation: 12, 14
- Riboflavin metabolism: 12, 14
- Inositol phosphate metabolism: 11, 14
- Biosynthesis of unsaturated fatty acids: 11, 16
- Butirosin and neomycin biosynthesis: 11, 5
- Starch and sucrose metabolism: 10, 13
- Aminobenzoate degradation: 10, 14
- Selenocompound metabolism: 10, 13
- Glycerolipid metabolism: 10, 23
- alpha-Linolenic acid metabolism: 10, 13
- Lysine degradation: 9, 24
- Chloroalkane and chloroalkene degradation: 8, 14
- Streptomycin biosynthesis: 8, 10
- D-Glutamine and D-glutamate metabolism: 7, 24
- Styrene degradation: 7, 7
- Polycyclic aromatic hydrocarbon degradation: 7, 6
- Tropane, piperidine and pyridine alkaloid biosynthesis: 6, 8
- Naphthalene degradation: 6, 7
- Steroid degradation: 6, 0
- Geraniol degradation: 5, 4
- C5-Branched dibasic acid metabolism: 5, 10
- Chlorocyclohexane and chlorobenzene degradation: 5, 4
- Phosphonate and phosphinate metabolism: 5, 7
- Limonene and pinene degradation: 5, 8
- Ascorbate and aldarate metabolism: 4, 10
- Bisphenol degradation: 4, 1
- Polyketide sugar unit biosynthesis: 4, 4
- Toluene degradation: 4, 9
- Lipoic acid metabolism: 4, 2
- Xylene degradation: 4, 10
- Synthesis and degradation of ketone bodies: 3, 5
- Cyanoamino acid metabolism: 3, 8
- Taurine and hypotaurine metabolism: 3, 12
- Glucosinolate biosynthesis: 3, 1
- Caprolactam degradation: 3, 11
- D-Arginine and D-ornithine metabolism: 3, 1
- D-Alanine metabolism: 3, 9
- Nitrotoluene degradation: 3, 1
- Carotenoid biosynthesis: 3, 2
- Biosynthesis of siderophore group nonribosomal peptides: 3, 4
- Retinol metabolism: 3, 6
- Novobiocin biosynthesis: 2, 4
- Isoquinoline alkaloid biosynthesis: 2, 3
- Ethylbenzene degradation: 2, 2
- Primary bile acid biosynthesis: 2, 2
- Atrazine degradation: 1, 12
- Benzoxazinoid biosynthesis: 1, 3
- Biosynthesis of vancomycin group antibiotics: 1, 2
- Tetracycline biosynthesis: 1, 4
- Aflatoxin biosynthesis: 1, 4
- Zeatin biosynthesis: 1, 1
- Penicillin and cephalosporin biosynthesis: 1, 3
- Stilbenoid, diarylheptanoid and gingerol biosynthesis: 1, 1
- Biosynthesis of ansamycins: 1, 1
- Clavulanic acid biosynthesis: 1, 1
- Biosynthesis of type II polyketide products: 1, 1
- Phenylpropanoid biosynthesis: 1, 1

Biomass reaction BIOMASS_REACTION: glycine + L-tyrosine zwitterion + L-aspartate(1-) + L-lysinium(1+) + L-threonine zwitterion + L-isoleucine zwitterion + L-leucine zwitterion + L-valine zwitterion + L-argininium(1+) + L-asparagine zwitterion + glutamate(1-) + L-glutamine zwitterion + L-proline + L-histidine zwitterion + L-alanine zwitterion + L-serine + L-cysteine zwitterion + L-methionine zwitterion + L-phenylalanine + L-tryptophan zwitterion + AMP + GMP(3-) + CMP + UMP(2-) + dAMP + dGMP(2-) + dCMP(2-) + dTMP + glycogen + ATP => ADP + phosphate + biomass